# Fatty acid degradation - Microbacterium aurantiacum
KEGG pathway mcw00071
Organism: Microbacterium aurantiacum (Prokaryotes > Bacteria > Actinomycetota > Microbacterium)
Projected from a reference pathway through KEGG orthologs, so not all of it need apply to this organism.
Only part of this genome's gene assignments is listed here.
Class: Metabolism > Lipid metabolism

[beta-Oxidation (module M00087, partly present)]
1) Palmitoyl-CoA => trans-Hexadec-2-enoyl-CoA. Palmitoyl-CoA + FAD <=> trans-Hexadec-2-enoyl-CoA + FADH2 (R01279, EC 1.3.3.6, 1.3.8.7). Catalysed by acyl-CoA oxidase: A8L33_04675; acyl-CoA dehydrogenase: A8L33_04630.
2) trans-Hexadec-2-enoyl-CoA <=> (S)-3-Hydroxyhexadecanoyl-CoA. (S)-3-Hydroxyhexadecanoyl-CoA <=> trans-Hexadec-2-enoyl-CoA + H2O (R04738, EC 4.2.1.17). Catalysed by enoyl-CoA hydratase: A8L33_02120.
3) (S)-3-Hydroxyhexadecanoyl-CoA <=> 3-Oxopalmitoyl-CoA. Reaction R04737.
4) 3-Oxopalmitoyl-CoA <=> Tetradecanoyl-CoA + Acetyl-CoA. Tetradecanoyl-CoA + Acetyl-CoA <=> CoA + 3-Oxopalmitoyl-CoA (R03991, EC 2.3.1.16). Catalysed by acetyl-CoA acyltransferase: A8L33_02150, A8L33_09840.
5) Tetradecanoyl-CoA => trans-Tetradec-2-enoyl-CoA. Tetradecanoyl-CoA + FAD <=> trans-Tetradec-2-enoyl-CoA + FADH2 (R03990, EC 1.3.3.6, 1.3.8.7). Catalysed by acyl-CoA oxidase: A8L33_04675; acyl-CoA dehydrogenase: A8L33_04630.
6) trans-Tetradec-2-enoyl-CoA <=> (S)-3-Hydroxytetradecanoyl-CoA. (S)-3-Hydroxytetradecanoyl-CoA <=> trans-Tetradec-2-enoyl-CoA + H2O (R04740, EC 4.2.1.17). Catalysed by enoyl-CoA hydratase: A8L33_02120.
7) (S)-3-Hydroxytetradecanoyl-CoA <=> 3-Oxotetradecanoyl-CoA. Reaction R04739.
8) 3-Oxotetradecanoyl-CoA <=> Lauroyl-CoA + Acetyl-CoA. Lauroyl-CoA + Acetyl-CoA <=> CoA + 3-Oxotetradecanoyl-CoA (R03858, EC 2.3.1.16). Catalysed by acetyl-CoA acyltransferase: A8L33_02150, A8L33_09840.
9) Lauroyl-CoA => 2-trans-Dodecenoyl-CoA. Lauroyl-CoA + FAD <=> 2-trans-Dodecenoyl-CoA + FADH2 (R03857, EC 1.3.3.6, 1.3.8.7). Catalysed by acyl-CoA oxidase: A8L33_04675; acyl-CoA dehydrogenase: A8L33_04630.
10) 2-trans-Dodecenoyl-CoA <=> (S)-3-Hydroxydodecanoyl-CoA. (S)-3-Hydroxydodecanoyl-CoA <=> 2-trans-Dodecenoyl-CoA + H2O (R04170, EC 4.2.1.17). Catalysed by enoyl-CoA hydratase: A8L33_02120.
11) (S)-3-Hydroxydodecanoyl-CoA <=> 3-Oxododecanoyl-CoA. Reaction R04741.
12) 3-Oxododecanoyl-CoA <=> Decanoyl-CoA + Acetyl-CoA. Decanoyl-CoA + Acetyl-CoA <=> CoA + 3-Oxododecanoyl-CoA (R04742, EC 2.3.1.16). Catalysed by acetyl-CoA acyltransferase: A8L33_02150, A8L33_09840.
13) Decanoyl-CoA => trans-Dec-2-enoyl-CoA. Decanoyl-CoA + FAD <=> trans-Dec-2-enoyl-CoA + FADH2 (R04754, EC 1.3.3.6, 1.3.8.7). Catalysed by acyl-CoA oxidase: A8L33_04675; acyl-CoA dehydrogenase: A8L33_04630.
14) trans-Dec-2-enoyl-CoA <=> (S)-Hydroxydecanoyl-CoA. (S)-Hydroxydecanoyl-CoA <=> trans-Dec-2-enoyl-CoA + H2O (R04744, EC 4.2.1.17). Catalysed by enoyl-CoA hydratase: A8L33_02120.
15) (S)-Hydroxydecanoyl-CoA <=> 3-Oxodecanoyl-CoA. Reaction R04743.
16) 3-Oxodecanoyl-CoA <=> Octanoyl-CoA + Acetyl-CoA. Octanoyl-CoA + Acetyl-CoA <=> CoA + 3-Oxodecanoyl-CoA (R03778, EC 2.3.1.16). Catalysed by acetyl-CoA acyltransferase: A8L33_02150, A8L33_09840.
17) Octanoyl-CoA => trans-Oct-2-enoyl-CoA. Octanoyl-CoA + FAD <=> trans-Oct-2-enoyl-CoA + FADH2 (R03777, EC 1.3.3.6, 1.3.8.7). Catalysed by acyl-CoA oxidase: A8L33_04675; acyl-CoA dehydrogenase: A8L33_04630.
18) trans-Oct-2-enoyl-CoA <=> (S)-3-Hydroxyoctanoyl-CoA. (S)-3-Hydroxyoctanoyl-CoA <=> trans-Oct-2-enoyl-CoA + H2O (R04746, EC 4.2.1.17). Catalysed by enoyl-CoA hydratase: A8L33_02120.
19) (S)-3-Hydroxyoctanoyl-CoA <=> 3-Oxooctanoyl-CoA. Reaction R04745.
20) 3-Oxooctanoyl-CoA <=> Hexanoyl-CoA + Acetyl-CoA. Hexanoyl-CoA + Acetyl-CoA <=> CoA + 3-Oxooctanoyl-CoA (R04747, EC 2.3.1.16). Catalysed by acetyl-CoA acyltransferase: A8L33_02150, A8L33_09840.
21) Hexanoyl-CoA => trans-Hex-2-enoyl-CoA. Hexanoyl-CoA + FAD <=> trans-Hex-2-enoyl-CoA + FADH2 (R04751, EC 1.3.3.6, 1.3.8.7). Catalysed by acyl-CoA oxidase: A8L33_04675; acyl-CoA dehydrogenase: A8L33_04630.
22) trans-Hex-2-enoyl-CoA <=> (S)-Hydroxyhexanoyl-CoA. (S)-Hydroxyhexanoyl-CoA <=> trans-Hex-2-enoyl-CoA + H2O (R04749, EC 4.2.1.17). Catalysed by enoyl-CoA hydratase: A8L33_02120.
23) (S)-Hydroxyhexanoyl-CoA <=> 3-Oxohexanoyl-CoA. Reaction R04748.
24) 3-Oxohexanoyl-CoA <=> Butanoyl-CoA + Acetyl-CoA. Acetyl-CoA + Butanoyl-CoA <=> CoA + 3-Oxohexanoyl-CoA (R01177, EC 2.3.1.16, 2.3.1.9). Catalysed by acetyl-CoA C-acetyltransferase: A8L33_11660; acetyl-CoA acyltransferase: A8L33_02150, A8L33_09840.
25) Butanoyl-CoA => Crotonoyl-CoA. Butanoyl-CoA + FAD <=> FADH2 + Crotonoyl-CoA (R01175, EC 1.3.3.6, 1.3.8.7). Catalysed by acyl-CoA oxidase: A8L33_04675; acyl-CoA dehydrogenase: A8L33_04630.
26) Crotonoyl-CoA <=> (S)-3-Hydroxybutanoyl-CoA. (S)-3-Hydroxybutanoyl-CoA <=> Crotonoyl-CoA + H2O (R03026, EC 4.2.1.17). Catalysed by enoyl-CoA hydratase: A8L33_02120.
27) (S)-3-Hydroxybutanoyl-CoA <=> Acetoacetyl-CoA. Reaction R01975.
28) Acetoacetyl-CoA <=> Acetyl-CoA. 2 Acetyl-CoA <=> CoA + Acetoacetyl-CoA (R00238, EC 2.3.1.16, 2.3.1.9). Catalysed by acetyl-CoA C-acetyltransferase: A8L33_11660; acetyl-CoA acyltransferase: A8L33_02150, A8L33_09840.

[Further reactions]
  Hexadecanoic acid <=> Palmitoyl-CoA. ATP + Hexadecanoic acid + CoA <=> AMP + Palmitoyl-CoA + Diphosphate (R01280, EC 6.2.1.3). Catalysed by long-chain-fatty-acid---CoA ligase: A8L33_01075, A8L33_09080, A8L33_11235, A8L33_13480.
  Glutaryl-CoA => Crotonoyl-CoA. Glutaryl-CoA + FAD <=> FADH2 + Crotonoyl-CoA + CO2 (R02487, EC 1.3.8.6). Catalysed by glutaryl-CoA dehydrogenase: A8L33_01325, A8L33_05100, A8L33_06845.
  Primary alcohol <=> Aldehyde. Primary alcohol + NAD+ <=> Aldehyde + NADH + H+ (R00623, EC 1.1.1.1). Catalysed by alcohol dehydrogenase, propanol-preferring: A8L33_03690, A8L33_12365.
  Oxidized rubredoxin => Reduced rubredoxin. 2 Reduced rubredoxin + NAD+ + H+ <=> 2 Oxidized rubredoxin + NADH (R02000, EC 1.18.1.3). Catalysed by 3-phenylpropionate/trans-cinnamate dioxygenase ferredoxin reductase component: A8L33_08945.

[Modules complete in this genome]
  beta-Oxidation, acyl-CoA synthesis (M00086)
